A KEGG organism pathway
Organism: Equus przewalskii (Przewalski's horse) (Eukaryotes > Animals > Mammals > Perissodactyla)
Genes are placed on KEGG's reference pathway by orthology. The organism may not use every step.

[Reaction sequence 1]
1) L-Glutamate => gamma-L-Glutamyl-L-cysteine. ATP + L-Glutamate + L-Cysteine <=> ADP + Orthophosphate + gamma-L-Glutamyl-L-cysteine (R00894, EC 6.3.2.2). Catalysed by glutamate---cysteine ligase catalytic subunit: GCLC (103553259); glutamate---cysteine ligase regulatory subunit: GCLM (103565673).
2) gamma-L-Glutamyl-L-cysteine => Glutathione. ATP + gamma-L-Glutamyl-L-cysteine + Glycine <=> ADP + Orthophosphate + Glutathione (R00497, EC 6.3.2.3). Catalysed by glutathione synthase: GSS (103553787).

[Further reactions]
  gamma-L-Glutamyl-L-cysteine => L-Cysteine + 5-Oxoproline. gamma-L-Glutamyl-L-cysteine <=> 5-Oxoproline + L-Cysteine (R02743, EC 4.3.2.9). Catalysed by gamma-glutamylcyclotransferase: GGCT (103552750).
  5-Oxoproline => L-Glutamate. ATP + 5-Oxoproline + 2 H2O <=> ADP + Orthophosphate + L-Glutamate (R00251, EC 3.5.2.9). Catalysed by 5-oxoprolinase (ATP-hydrolysing): OPLAH (103560799).
  NADPH + Glutathione disulfide => NADP+ + Glutathione. 2 Glutathione + NADP+ <=> Glutathione disulfide + NADPH + H+ (R00115, EC 1.8.1.7). Catalysed by glutathione reductase (NADPH): GSR (103565599).
  Glutathione => Glutathione disulfide. Hydrogen peroxide + 2 Glutathione <=> Glutathione disulfide + 2 H2O (R00274, EC 1.11.1.9). Catalysed by glutathione peroxidase: GPX2 (103550218), GPX3 (103549100), GPX1 (103553408), GPX7 (103558582), GPX8 (103559059), 103561292, GPX6 (103540853), GPX5 (103540854).
  Glutathione => Cys-Gly + L-Glutamate. Glutathione + H2O <=> Cys-Gly + L-Glutamate (R00494, EC 3.4.19.13). Catalysed by gamma-glutamyltranspeptidase / glutathione hydrolase: GGT6 (103550473), GGT7 (103553784); gamma-glutamyltranspeptidase / glutathione hydrolase / leukotriene-C4 hydrolase: GGT1 (103561723), GGT5 (103561729).
  Cys-Gly => Glycine + L-Cysteine. Cys-Gly + H2O <=> L-Cysteine + Glycine (R00899, EC 3.4.11.1, 3.4.11.2). Catalysed by aminopeptidase N: ANPEP (103543796); cytosol aminopeptidase: LAP3 (103541230).
  Glutathione + L-Amino acid => (5-L-Glutamyl)-L-amino acid + Cys-Gly. Glutathione + L-Amino acid <=> Cys-Gly + (5-L-Glutamyl)-L-amino acid (R01262, EC 2.3.2.2). Catalysed by gamma-glutamyltranspeptidase / glutathione hydrolase: GGT6, GGT7; gamma-glutamyltranspeptidase / glutathione hydrolase / leukotriene-C4 hydrolase: GGT1, GGT5.
  (5-L-Glutamyl)-L-amino acid <=> 5-Oxoproline + L-Amino acid (R03749, EC 4.3.2.9). Catalysed by gamma-glutamylcyclotransferase: GGCT.
  Glutathione => Glutathione disulfide. Insulin + 2 Glutathione <=> Reduced insulin + Glutathione disulfide (R02824, EC 1.8.4.2). Catalysed by protein-disulfide reductase (glutathione): TXNDC12 (103556054).
  RX + Glutathione => R-S-Glutathione. RX + Glutathione <=> Halide + R-S-Glutathione (R03522, EC 2.5.1.18). Catalysed by glutathione S-transferase: 103544321, 103544337, GSTO1 (103549793), GSTO2 (103549794), MGST3 (103547342), 103553247, GSTA4 (103553249), MGST2 (103551021), 103557993, GSTA1 (103557994), GSTM3 (103557534), GSTM4 (103557535), 103557536, 103557537, 103560741, 103561732, 103544102, 103561728; prostaglandin-H2 D-isomerase / glutathione transferase: HPGDS (103552392), synthase; glutathione S-transferase kappa 1: GSTK1 (103562806); glutathione S-transferase P: 103543521, GSTP1 (103560039); glutathione transferase: LANCL1 (103567837).
  R-S-Glutathione => R-S-Cysteinylglycine + L-Glutamate. R-S-Glutathione + H2O <=> R-S-Cysteinylglycine + L-Glutamate (R03916, EC 2.3.2.2). Catalysed by gamma-glutamyltranspeptidase / glutathione hydrolase: GGT6, GGT7; gamma-glutamyltranspeptidase / glutathione hydrolase / leukotriene-C4 hydrolase: GGT1, GGT5.
  R-S-Cysteinylglycine => S-Substituted L-cysteine + Glycine. R-S-Cysteinylglycine + H2O <=> S-Substituted L-cysteine + Glycine (R04951, EC 3.4.11.1, 3.4.11.2). Catalysed by aminopeptidase N: ANPEP; cytosol aminopeptidase: LAP3.
  S-Substituted L-cysteine + Acetyl-CoA => S-Substituted N-acetyl-L-cysteine. Acetyl-CoA + S-Substituted L-cysteine <=> CoA + S-Substituted N-acetyl-L-cysteine (R04950, EC 2.3.1.80). Catalysed by N-acetyltransferase 8: 103542782.
  Glutathione => Glutathione disulfide. Protein dithiol + Glutathione disulfide <=> Protein disulfide + 2 Glutathione (R03915, EC 1.8.4.2). Catalysed by protein-disulfide reductase (glutathione): TXNDC12.
  Glutathione <=> Cys-Gly + 5-Oxoproline (R11861, EC 4.3.2.7). Catalysed by glutathione-specific gamma-glutamylcyclotransferase: CHAC1 (103542263), CHAC2 (103559799).
  Glutathione => Glutathione disulfide. 2 Glutathione + ROOH <=> Glutathione disulfide + H2O + ROH (R12578, EC 1.11.1.27). Catalysed by peroxiredoxin 6: PRDX6 (103544252).
  Spermidine => Spermine. S-Adenosylmethioninamine + Spermidine <=> 5'-Methylthioadenosine + Spermine (R02869, EC 2.5.1.22). Catalysed by spermine synthase: SMS (103566846).
  Tryparedoxin => Tryparedoxin disulfide. 2'-Deoxyribonucleoside diphosphate + Tryparedoxin disulfide + H2O <=> Ribonucleoside diphosphate + Tryparedoxin (R08363, EC 1.17.4.1). Catalysed by ribonucleoside-diphosphate reductase subunit M1: RRM1 (103558527); ribonucleoside-diphosphate reductase subunit M2: RRM2B (103565153), RRM2 (103549301).
  Trypanothione => Trypanothione disulfide. 2'-Deoxyribonucleoside diphosphate + Trypanothione disulfide + H2O <=> Ribonucleoside diphosphate + Trypanothione (R08364, EC 1.17.4.1). Catalysed by ribonucleoside-diphosphate reductase subunit M1: RRM1; ribonucleoside-diphosphate reductase subunit M2: RRM2B, RRM2.
  NADP+ => NADPH. Isocitrate + NADP+ <=> 2-Oxoglutarate + CO2 + NADPH + H+ (R00267, EC 1.1.1.42). Catalysed by isocitrate dehydrogenase: IDH2 (103558642), IDH1 (103540344).
  NADP+ => NADPH. 6-Phospho-D-gluconate + NADP+ <=> D-Ribulose 5-phosphate + CO2 + NADPH + H+ (R01528, EC 1.1.1.44). Catalysed by 6-phosphogluconate dehydrogenase: PGD (103549069).
  NADP+ => NADPH. beta-D-Glucose 6-phosphate + NADP+ <=> D-Glucono-1,5-lactone 6-phosphate + NADPH + H+ (R02736, EC 1.1.1.363, 1.1.1.49). Catalysed by glucose-6-phosphate 1-dehydrogenase: G6PD (103543498).
  L-Ornithine => Putrescine. L-Ornithine <=> Putrescine + CO2 (R00670, EC 4.1.1.17). Catalysed by ornithine decarboxylase: ODC1 (103549298).
  Putrescine => Spermidine. S-Adenosylmethioninamine + Putrescine <=> 5'-Methylthioadenosine + Spermidine (R01920, EC 2.5.1.16). Catalysed by spermidine synthase: SRM (103552251).
  Cadaverine => Aminopropylcadaverine. S-Adenosylmethioninamine + Cadaverine <=> 5'-Methylthioadenosine + Aminopropylcadaverine (R08359, EC 2.5.1.16). Catalysed by spermidine synthase: SRM.

This pathway is Glutathione metabolism - Equus przewalskii (Przewalski's horse).
KEGG pathway epz00480
Class: Metabolism > Metabolism of other amino acids

[Modules complete in this genome]
  Glutathione biosynthesis, glutamate => glutathione (M00118)
